# Coenzyme metabolism > NAD/NADP biosynthesis > Preiss-Handler salvage pathway

Organism: Oropetium thomaeum
Source: MapMan bin assignment (PLAZA 5.0)

Coenzyme metabolism > NAD/NADP biosynthesis > Preiss-Handler salvage pathway > nicotinamidase (NIC) (1):
Ot_Chr1_g02697

Coenzyme metabolism > NAD/NADP biosynthesis > Preiss-Handler salvage pathway > nicotinate phosphoribosyltransferase (NAPRT) (3):
Ot_Chr4_gn34797, Ot_Chr4_g24854, Ot_Chr6_gn36768

Identifier: 7.9.2
Parent bin: Coenzyme metabolism > NAD/NADP biosynthesis
Child terms with annotated genes: Coenzyme metabolism > NAD/NADP biosynthesis > Preiss-Handler salvage pathway > nicotinamidase (NIC) (1); Coenzyme metabolism > NAD/NADP biosynthesis > Preiss-Handler salvage pathway > nicotinate phosphoribosyltransferase (NAPRT) (3)
